A KEGG organism pathway
Organism: Bombyx mandarina (wild silkworm) (Eukaryotes > Animals > Insects > Lepidoptera)
Derived from the reference map by orthology, which does not show that the pathway is active here.

Reactions:
  3-Methyl-2-oxobutanoic acid => L-Valine. L-Valine + 2-Oxoglutarate <=> 3-Methyl-2-oxobutanoic acid + L-Glutamate (R01214, EC 2.6.1.42). Catalysed by branched-chain amino acid aminotransferase: Bcat (114247658).
  (S)-3-Methyl-2-oxopentanoic acid => L-Isoleucine. L-Isoleucine + 2-Oxoglutarate <=> (S)-3-Methyl-2-oxopentanoic acid + L-Glutamate (R02199, EC 2.6.1.42). Catalysed by branched-chain amino acid aminotransferase: Bcat.
  L-Threonine => 2-Oxobutanoate. L-Threonine <=> 2-Oxobutanoate + Ammonia (R00996, EC 4.3.1.19). Catalysed by threonine dehydratase: LOC114245731 (114245731), LOC114245761 (114245761), LOC114245763 (114245763), LOC114245774 (114245774), LOC114245843 (114245843).
  L-Leucine <=> 4-Methyl-2-oxopentanoate. L-Leucine + 2-Oxoglutarate <=> 4-Methyl-2-oxopentanoate + L-Glutamate (R01090, EC 2.6.1.42). Catalysed by branched-chain amino acid aminotransferase: Bcat.

Name of this pathway: Valine, leucine and isoleucine biosynthesis - Bombyx mandarina (wild silkworm)
KEGG pathway bman00290
Class: Metabolism > Amino acid metabolism
